MapMan bin: Cell cycle organisation > DNA replication > endoreduplication > somatic DNA topoisomerase VI complex > subunit TOP6B
Species: Magnolia biondii
Database: MapMan bin assignment (PLAZA 5.0)
Identifier: 13.2.6.1.2
Parent bin: Cell cycle organisation > DNA replication > endoreduplication > somatic DNA topoisomerase VI complex

Genes assigned to this bin (4):
- MBI01_g15753_MAGBIO
- MBI04_g09599_MAGBIO
- MBI02_g24793_MAGBIO
- MBI09_g40619_MAGBIO
